Organism: Zoysia japonica ssp. nagirizaki
Source: MapMan bin assignment (PLAZA 5.0)

Genes assigned to this bin (1):
- Zjn_sc00004.1.g03780.1.cf-es.mkhc

MapMan bin: Protein modification > glycosylation > N-linked glycosylation > dolichol-phosphate-linked oligosaccharide precursor assembly > alpha-1,2 glucosyltransferase (ALG10)
Identifier: 18.1.1.4.11
Parent bin: Protein modification > glycosylation > N-linked glycosylation > dolichol-phosphate-linked oligosaccharide precursor assembly
